A KEGG organism pathway
Organism: Hymenobacter tibetensis (Prokaryotes > Bacteria > Bacteroidota > Hymenobacter)
The steps and any description are KEGG's general ones. This genome's genes are matched to them by orthology.

## Reactions
L-Asparagine => L-Aspartate. L-Asparagine + H2O <=> L-Aspartate + Ammonia (R00485, EC 3.5.1.1). Catalysed by L-asparaginase: MTX78_08270; L-asparaginase / beta-aspartyl-peptidase: MTX78_12675, MTX78_04305.
3-Cyano-L-alanine => gamma-Glutamyl-beta-cyanoalanine. 3-Cyano-L-alanine + L-Glutamate <=> gamma-Glutamyl-beta-cyanoalanine + H2O (R03970, EC 2.3.2.2). Catalysed by gamma-glutamyltranspeptidase / glutathione hydrolase: ggt (MTX78_16715).
3-Aminopropiononitrile => gamma-Glutamyl-beta-aminopropiononitrile. 3-Aminopropiononitrile + L-Glutamate <=> gamma-Glutamyl-beta-aminopropiononitrile + H2O (R03971, EC 2.3.2.2). Catalysed by gamma-glutamyltranspeptidase / glutathione hydrolase: ggt.
Dhurrin => (S)-4-Hydroxymandelonitrile. Dhurrin + H2O <=> (S)-4-Hydroxymandelonitrile + beta-D-Glucose (R10035, EC 3.2.1.21). Catalysed by beta-glucosidase: MTX78_04730, bglX (MTX78_06460), MTX78_08875, MTX78_10915, MTX78_16970, MTX78_02175; beta-glucosidase: MTX78_12605.
Glycine <=> L-Serine. 5,10-Methylenetetrahydrofolate + Glycine + H2O <=> Tetrahydrofolate + L-Serine (R00945, EC 2.1.2.1). Catalysed by glycine hydroxymethyltransferase: MTX78_22815.
Prunasin => Mandelonitrile. Prunasin + H2O <=> Mandelonitrile + D-Glucose (R02558, EC 3.2.1.21). Catalysed by beta-glucosidase: MTX78_04730, bglX, MTX78_08875, MTX78_10915, MTX78_16970, MTX78_02175; beta-glucosidase: MTX78_12605.
Amygdalin => Prunasin. Prunasin + D-Glucose <=> Amygdalin + H2O (R02985, EC 3.2.1.21). Catalysed by beta-glucosidase: MTX78_04730, bglX, MTX78_08875, MTX78_10915, MTX78_16970, MTX78_02175; beta-glucosidase: MTX78_12605.
Lotaustralin => (2R)-2-Hydroxy-2-methylbutanenitrile. Lotaustralin + H2O <=> (2R)-2-Hydroxy-2-methylbutanenitrile + beta-D-Glucose (R10039, EC 3.2.1.21). Catalysed by beta-glucosidase: MTX78_04730, bglX, MTX78_08875, MTX78_10915, MTX78_16970, MTX78_02175; beta-glucosidase: MTX78_12605.
Linamarin => Acetone cyanohydrin. Linamarin + H2O <=> Acetone cyanohydrin + beta-D-Glucose (R10040, EC 3.2.1.21). Catalysed by beta-glucosidase: MTX78_04730, bglX, MTX78_08875, MTX78_10915, MTX78_16970, MTX78_02175; beta-glucosidase: MTX78_12605.

This pathway is Cyanoamino acid metabolism - Hymenobacter tibetensis.
KEGG pathway htb00460
Class: Metabolism > Metabolism of other amino acids
